Chromatin organisation > DNA methylation > RNA-directed DNA methylation (RdDM) pathway > stabilization factor (SGS3)
Miscanthus sinensis, MapMan bin assignment (PLAZA 5.0)

Identifier: 12.5.1.3
Parent bin: Chromatin organisation > DNA methylation > RNA-directed DNA methylation (RdDM) pathway

Genes assigned to this bin (3):
- Misin15G095200
- Misin15G095400
- Misin14G078400
